Glycolysis / Gluconeogenesis - Pelagibacterium halotolerans
KEGG pathway phl00010
Organism: Pelagibacterium halotolerans (Prokaryotes > Bacteria > Alphaproteobacteria > Pelagibacterium)
Projected from a reference pathway through KEGG orthologs, so not all of it need apply to this organism.
Class: Metabolism > Carbohydrate metabolism

[Gluconeogenesis, oxaloacetate => fructose-6P (module M00003, complete in this genome)]
(1) Oxaloacetate => Phosphoenolpyruvate. ATP + Oxaloacetate <=> ADP + Phosphoenolpyruvate + CO2 (R00341, EC 4.1.1.49). Catalysed by phosphoenolpyruvate carboxykinase (ATP): KKY_3513.
(2) Phosphoenolpyruvate <=> 2-Phospho-D-glycerate. 2-Phospho-D-glycerate <=> Phosphoenolpyruvate + H2O (R00658, EC 4.2.1.11). Catalysed by enolase 1/2/3: KKY_1381.
(3) 2-Phospho-D-glycerate <=> 3-Phospho-D-glycerate (R01518, EC 5.4.2.11). Catalysed by 2,3-bisphosphoglycerate-dependent phosphoglycerate mutase: KKY_3359.
(4) 3-Phospho-D-glycerate <=> 3-Phospho-D-glyceroyl phosphate. ATP + 3-Phospho-D-glycerate <=> ADP + 3-Phospho-D-glyceroyl phosphate (R01512, EC 2.7.2.3). Catalysed by phosphoglycerate kinase: KKY_2471.
(5) 3-Phospho-D-glyceroyl phosphate <=> D-Glyceraldehyde 3-phosphate. D-Glyceraldehyde 3-phosphate + Orthophosphate + NAD+ <=> 3-Phospho-D-glyceroyl phosphate + NADH + H+ (R01061, EC 1.2.1.12). Catalysed by glyceraldehyde 3-phosphate dehydrogenase (phosphorylating): KKY_2470.
(6) D-Glyceraldehyde 3-phosphate <=> Glycerone phosphate (R01015, EC 5.3.1.1). Catalysed by triosephosphate isomerase (TIM): KKY_1376.
(7) Glycerone phosphate + D-Glyceraldehyde 3-phosphate <=> D-Fructose 1,6-bisphosphate. D-Fructose 1,6-bisphosphate <=> Glycerone phosphate + D-Glyceraldehyde 3-phosphate (R01068, EC 4.1.2.13). Catalysed by fructose-bisphosphate aldolase, class I: KKY_2475.
(8) D-Fructose 1,6-bisphosphate => D-Fructose 6-phosphate. D-Fructose 1,6-bisphosphate + H2O <=> D-Fructose 6-phosphate + Orthophosphate (R00762, EC 3.1.3.11). Catalysed by fructose-1,6-bisphosphatase I: KKY_1691; fructose-1,6-bisphosphatase II / sedoheptulose-1,7-bisphosphatase: KKY_1162.

[Pyruvate oxidation, pyruvate => acetyl-CoA (module M00307, complete in this genome)]
(1) Pyruvate + Thiamin diphosphate => 2-(alpha-Hydroxyethyl)thiamine diphosphate. Pyruvate + Thiamin diphosphate <=> 2-(alpha-Hydroxyethyl)thiamine diphosphate + CO2 (R00014, EC 1.2.4.1). Catalysed by pyruvate dehydrogenase E1 component subunit alpha: KKY_1383; pyruvate dehydrogenase E1 component subunit beta: KKY_1384.
(2) 2-(alpha-Hydroxyethyl)thiamine diphosphate + Enzyme N6-(lipoyl)lysine <=> [Dihydrolipoyllysine-residue acetyltransferase] S-acetyldihydrolipoyllysine + Thiamin diphosphate (R03270, EC 1.2.4.1). Catalysed by pyruvate dehydrogenase E1 component subunit alpha: KKY_1383; pyruvate dehydrogenase E1 component subunit beta: KKY_1384.
(3) [Dihydrolipoyllysine-residue acetyltransferase] S-acetyldihydrolipoyllysine <=> Acetyl-CoA + Enzyme N6-(dihydrolipoyl)lysine. Acetyl-CoA + Enzyme N6-(dihydrolipoyl)lysine <=> CoA + [Dihydrolipoyllysine-residue acetyltransferase] S-acetyldihydrolipoyllysine (R02569, EC 2.3.1.12). Catalysed by pyruvate dehydrogenase E2 component (dihydrolipoyllysine-residue acetyltransferase): KKY_1385.
* Alternative to steps 1-3: Pyruvate => Acetyl-CoA. Pyruvate + CoA + NAD+ <=> Acetyl-CoA + CO2 + NADH + H+ (R00209, EC 1.2.1.104). Catalysed by pyruvate dehydrogenase E1 component subunit alpha: KKY_1383; pyruvate dehydrogenase E1 component subunit beta: KKY_1384; dihydrolipoyl dehydrogenase: KKY_1387, KKY_3186; pyruvate dehydrogenase E2 component (dihydrolipoyllysine-residue acetyltransferase): KKY_1385.
(4) Enzyme N6-(dihydrolipoyl)lysine <=> Enzyme N6-(lipoyl)lysine. Enzyme N6-(dihydrolipoyl)lysine + NAD+ <=> Enzyme N6-(lipoyl)lysine + NADH + H+ (R07618, EC 1.8.1.4). Catalysed by dihydrolipoyl dehydrogenase: KKY_1387, KKY_3186.

[Glycolysis (Embden-Meyerhof pathway), glucose => pyruvate (module M00001, partly present)]
(1) alpha-D-Glucose => alpha-D-Glucose 6-phosphate. Reaction R01786 or R02189 or R09085. No gene is listed for this step.
(2) alpha-D-Glucose 6-phosphate <=> D-Fructose 6-phosphate (R13199, EC 5.3.1.9). Catalysed by glucose-6-phosphate isomerase: KKY_1442.
(3) D-Fructose 6-phosphate => D-Fructose 1,6-bisphosphate. Reaction R00756 or R05805. No gene is listed for this step.
(4) D-Fructose 1,6-bisphosphate <=> Glycerone phosphate + D-Glyceraldehyde 3-phosphate. Reaction R01068 (KKY_2475), as in step 7 of module M00003.
(5) Glycerone phosphate <=> D-Glyceraldehyde 3-phosphate. Reaction R01015 (KKY_1376), as in step 6 of module M00003.
(6) D-Glyceraldehyde 3-phosphate <=> 3-Phospho-D-glyceroyl phosphate. Reaction R01061 (KKY_2470), as in step 5 of module M00003.
(7) 3-Phospho-D-glyceroyl phosphate <=> 3-Phospho-D-glycerate. Reaction R01512 (KKY_2471), as in step 4 of module M00003.
(8) 3-Phospho-D-glycerate <=> 2-Phospho-D-glycerate. Reaction R01518 (KKY_3359), as in step 3 of module M00003.
(9) 2-Phospho-D-glycerate <=> Phosphoenolpyruvate. Reaction R00658 (KKY_1381), as in step 2 of module M00003.
(10) Phosphoenolpyruvate => Pyruvate. ATP + Pyruvate <=> ADP + Phosphoenolpyruvate (R00200, EC 2.7.1.40). Catalysed by pyruvate kinase: KKY_2516.

[Further reactions]
* alpha-D-Glucose <=> beta-D-Glucose (R01602, EC 5.1.3.3). Catalysed by aldose 1-epimerase: KKY_3142.
* alpha-D-Glucose 6-phosphate <=> beta-D-Glucose 6-phosphate (R02739, EC 5.3.1.9). Catalysed by glucose-6-phosphate isomerase: KKY_1442.
* alpha-D-Glucose 6-phosphate <=> beta-D-Fructose 6-phosphate (R02740, EC 5.3.1.9). Catalysed by glucose-6-phosphate isomerase: KKY_1442.
* Pyruvate <=> Phosphoenolpyruvate. ATP + Pyruvate + Orthophosphate <=> AMP + Phosphoenolpyruvate + Diphosphate (R00206, EC 2.7.9.1). Catalysed by pyruvate, orthophosphate dikinase: KKY_556.
* Acetate => Acetyl-CoA. ATP + Acetate + CoA <=> AMP + Diphosphate + Acetyl-CoA (R00235, EC 6.2.1.1). Catalysed by acetyl-CoA synthetase: KKY_1698, KKY_1911.
* Acetaldehyde <=> Acetate. Acetaldehyde + NAD+ + H2O <=> Acetate + NADH + H+ (R00710, EC 1.2.1.3). Catalysed by aldehyde dehydrogenase (NAD+): KKY_26.
* Ethanol <=> Acetaldehyde. Ethanol + NAD+ <=> Acetaldehyde + NADH + H+ (R00754, EC 1.1.1.1). Catalysed by S-(hydroxymethyl)glutathione dehydrogenase / alcohol dehydrogenase: KKY_1743, KKY_3847.
* D-Glucose 1-phosphate <=> alpha-D-Glucose 6-phosphate (R00959, EC 5.4.2.2). Catalysed by phosphoglucomutase: KKY_2044.

[Modules complete in this genome]
* Glycolysis, core module involving three-carbon compounds (M00002)
* Gluconeogenesis, oxaloacetate => fructose-6P (M00003)
* Pyruvate oxidation, pyruvate => acetyl-CoA (M00307)
